ZNF7: predicted functional interactions
Reactome functional interaction network. Organism: Homo sapiens.

ZNF7 has a predicted functional interaction (classifier score) with KDM3B (0.88), KLF12 (0.89), REXO4 (0.91), SCRT1 (0.89), SOX13 (0.91), TOX2 (0.88), VEZF1 (0.89), YY2 (0.93), ZBTB11 (0.94), ZBTB48 (0.89), ZFP28 (0.93), ZFP82 (0.95), ZNF14 (0.95), ZNF140 (0.89), ZNF142 (0.89), ZNF16 (0.94), ZNF174 (0.89), ZNF18 (0.93), ZNF19 (0.94), ZNF197 (0.89), ZNF2 (0.89), ZNF20 (0.91), ZNF22 (0.89), ZNF226 (0.89), ZNF23 (0.89), ZNF232 (0.93), ZNF250 (0.89), ZNF251 (0.93), ZNF28 (0.93), ZNF3 (0.91), ZNF30 (0.93), ZNF311 (0.90), ZNF34 (0.91), ZNF382 (0.94), ZNF383 (0.88), ZNF396 (0.93), ZNF44 (0.89), ZNF441 (0.89), ZNF442 (0.89), ZNF443 (0.89), ZNF45 (0.94), ZNF517 (0.93), ZNF547 (0.89), ZNF563 (0.89), ZNF566 (0.89), ZNF57 (0.89), ZNF606 (0.91), ZNF623 (0.91), ZNF644 (0.93), ZNF674 (0.93), ZNF688 (0.89), ZNF696 (0.93), ZNF700 (0.89), ZNF707 (0.91), ZNF709 (0.89), ZNF71 (0.96), ZNF711 (0.89), ZNF75A (0.94), ZNF791 (0.89), ZNF799 (0.89), ZNF800 (0.89), ZNF823 (0.89), ZSCAN25 (0.89).